5-methoxycarbonylmethyl-2-thiouridine-tRNA biosynthesis in Xylaria hypoxylon

Class: tRNA modification. Proteins placed by automatic annotation (unreviewed entries).

Member: molybdopterin synthase sulfurtransferase (EC 2.8.1.11); molybdopterin-synthase adenylyltransferase (EC 2.7.7.80). Genes: uba4 (E0Z10_g2469, A0A4Z0YPQ7)
  [molybdopterin-synthase sulfur-carrier protein]-C-terminal Gly-Gly-AMP + S-sulfanyl-L-cysteinyl-[cysteine desulfurase] + AH2 = [molybdopterin-synthase sulfur-carrier protein]-C-terminal-Gly-aminoethanethioate + L-cysteinyl-[cysteine desulfurase] + A + AMP + 2 H(+) [RHEA:48612]
  [molybdopterin-synthase sulfur-carrier protein]-C-terminal Gly-Gly + ATP + H(+) = [molybdopterin-synthase sulfur-carrier protein]-C-terminal Gly-Gly-AMP + diphosphate [RHEA:43616]
Member: tRNA carboxymethyluridine synthase (EC 2.3.1.311). Genes: E0Z10_g5568 (A0A4Z0Z0R2)
  uridine(34) in tRNA + acetyl-CoA + S-adenosyl-L-methionine + H2O = 5-(carboxymethyl)uridine(34) in tRNA + 5'-deoxyadenosine + L-methionine + CoA + 2 H(+) [RHEA:61020]
Other members. Genes: NCS6 (E0Z10_g7270, A0A4Z0YEE4), E0Z10_g5446 (A0A4Z0YG68), E0Z10_g6810 (A0A4Z0YPK5), E0Z10_g6510 (A0A4Z0YT32), URM1 (E0Z10_g6505, A0A4Z0YXZ4), E0Z10_g3399 (A0A4Z0Z0X3), NCS2 (E0Z10_g1348, A0A4Z0Z8V1)
